# RNA processing > RNA modification > tRNA methylation > TRM8-TRM82 tRNA guanosine-methyltransferase complex > component TRM82

Organism: Oryza sativa ssp. japonica
Source: MapMan bin assignment (PLAZA 5.0)

Genes assigned to this bin (1):
- LOC4334092 (uncharacterized LOC4334092)

Identifier: 16.5.7.3.2
Parent bin: RNA processing > RNA modification > tRNA methylation > TRM8-TRM82 tRNA guanosine-methyltransferase complex
